GMP biosynthesis via salvage pathway in Thalassobaculum litoreum DSM 18839

Class: Purine metabolism. Proteins placed by automatic annotation (unreviewed entries).

Sub-pathway: GMP from guanine
Step 1 of 1: hypoxanthine phosphoribosyltransferase (EC 2.4.2.8); xanthine phosphoribosyltransferase (EC 2.4.2.22). Genes: gpt (SAMN05660686_01229, A0A8G2F261)
  IMP + diphosphate = hypoxanthine + 5-phospho-alpha-D-ribose 1-diphosphate [RHEA:17973]
  GMP + diphosphate = guanine + 5-phospho-alpha-D-ribose 1-diphosphate [RHEA:25424]
  XMP + diphosphate = xanthine + 5-phospho-alpha-D-ribose 1-diphosphate [RHEA:10800]
